EMBL GEMs Roseovarius nubinhibens ISM: Riboflavin metabolism
Organism: Roseovarius nubinhibens ISM
3 reactions and 4 genes.
The model file names no subsystems; reactions are grouped by the subsystem or pathway that their identifiers have in BiGG, VMH, KEGG or MetaCyc, so a group may be only a fragment of its pathway.

1. ACP1 FMN (ACP1_FMN), EC 3.1.3.2
   FMN + H2O => Phosphate + Riboflavin  (cytosol)
   Genes: WP_009815184.1

2. GTP cyclohydrolase II (GTPCII)
   GTP + 3 H2O => Formate + 2 H+ + Diphosphate + 2 5 Diamino 6 hydroxy 4 5 phosphoribosylamino pyrimidine  (cytosol)
   Genes: WP_009812054.1 or WP_009813506.1

3. Diaminohydroxyphosphoribosylaminopyrimidine deaminase (DHPPDA)
   H+ + H2O + 2 5 Diamino 6 hydroxy 4 5 phosphoribosylamino pyrimidine => 5-Amino-6-(5'-phosphoribosylamino)uracil + Ammonium  (cytosol)
   Genes: WP_040618071.1

Genes: WP_009815184.1, WP_040618071.1, WP_009812054.1, WP_009813506.1